L-leucine degradation I

Organism: Miscanthus sinensis
Source: MsinensisCyc enzyme list, placed on PMN pathways by enzyme name (computationally predicted pathway/genome database)

Reaction steps:
1. L-leucine + 2-oxoglutarate <=> L-glutamate + 4-methyl-2-oxopentanoate (EC 2.6.1.6, 2.6.1.42; BRANCHED-CHAINAMINOTRANSFERLEU-RXN)
   enzyme: leucine transaminase, encoded by MisinT104000, Misin12G174200, Misin02G512800, Misin02G278100, Misin02G353000, Misin01G288500, Misin01G348600, Misin01G426300, Misin01G514100, Misin01G426200, Misin14G003800, Misin14G001100, Misin11G167500
2. 4-methyl-2-oxopentanoate + coenzyme A + NAD+ => isovaleryl-CoA + CO2 + NADH (EC 1.2.1.25; 2KETO-4METHYL-PENTANOATE-DEHYDROG-RXN)
   no enzyme is linked to this step in the database
3. isovaleryl-CoA + an oxidized electron-transfer flavoprotein + H+ => 3-methylcrotonyl-CoA + a reduced electron-transfer flavoprotein (EC 1.3.8.4; RXN0-2301)
   enzyme: isovaleryl-CoA dehydrogenase, encoded by Misin17G029700, Misin16G038700
4. 3-methylcrotonyl-CoA + hydrogen carbonate + ATP => 3-methylglutaconyl-CoA + ADP + phosphate + H+ (EC 6.4.1.4; METHYLCROTONYL-COA-CARBOXYLASE-RXN)
   enzyme: 3-methylcrotonyl-CoA carboxylase, encoded by Misin15G171200, Misin15G171100, Misin13G105300, Misin14G158200, Misin07G310500
5. H2O + 3-methylglutaconyl-CoA => (S)-3-hydroxy-3-methylglutaryl-CoA (EC 4.2.1.18; METHYLGLUTACONYL-COA-HYDRATASE-RXN)
   enzyme: methylglutaconyl-CoA hydratase, encoded by Misin07G430200, Misin07G430300, Misin08G227600
6. (S)-3-hydroxy-3-methylglutaryl-CoA => acetoacetate + acetyl-CoA (EC 4.1.3.4; HYDROXYMETHYLGLUTARYL-COA-LYASE-RXN)
   enzyme: hydroxymethylglutaryl-CoA lyase, encoded by Misin05G124400, Misin10G030300, Misin10G029900, Misin09G014300, Misin06G107000

Genes (28): MisinT104000, Misin12G174200, Misin02G512800, Misin02G278100, Misin02G353000, Misin01G288500, Misin01G348600, Misin01G426300, Misin01G514100, Misin01G426200, Misin14G003800, Misin14G001100, Misin11G167500, Misin17G029700, Misin16G038700, Misin15G171200, Misin15G171100, Misin13G105300, Misin14G158200, Misin07G310500, Misin07G430200, Misin07G430300, Misin08G227600, Misin05G124400, Misin10G030300, Misin10G029900, Misin09G014300, Misin06G107000

Identifier: LEU-DEG2-PWY
Pathway class: L-leucine Degradation
Evidence in the reference record: computational

Summary (from the reference record of this pathway):
In plants the branched-chain amino acids, leucine, isoleucine and valine, can be broken down. The end products of the catabolic pathways, acetyl-CoA, propionyl-CoA and acetoacetate, enter the TCA cycle to generate energy. The branched-chain amino acids promote their own degradations, but only during seed germination, senescence, or under sugar starvation. It suggests the degradation pathways provide alternative carbon sources for the plant during severe conditions. In addition, the branched-chain amino acids and their derived alpha-keto acids are cytotoxic. Thus the degradation pathways may be an important detoxification mechanism to prevent their build-up. Degradation of the three branched-chain amino acids shares the same enzymes for the initial steps. All the Arabidopsis enzymes for leucine degradation have been detected in mitochondria [PMID 14764908], suggesting a mitochondrial location of the pathway. A few later step enzymes for isoleucine and valine degradation were not detected in this organelle. Rather, they were found in peroxisomes. It is possible that the degradation of isoleucine and valine spans mitochondria and peroxisomes in Arabidopsis [PMID 14764908]. In some other plants including mung bean and sunflower, isolated peroxisomes can convert labeled branched-chain amino acids to propionyl- and acetyl-CoAs. It indicates peroxisomes could be the sole location of branched-chain amino acid degradation pathways in certain species [PMID 16666252, 16667190].
